Organism: Streptacidiphilus pinicola. Proteins placed by automatic annotation (unreviewed entries).

Member: glycerol-3-phosphate dehydrogenase [NAD(P)(+)] (EC 1.1.1.94); glycerol-3-phosphate dehydrogenase (NAD(+)) (EC 1.1.1.8). Genes: gpsA (DN069_25665, A0A2X0IY23)
  sn-glycerol 3-phosphate + NAD(+) = dihydroxyacetone phosphate + NADH + H(+) [RHEA:11092]
  sn-glycerol 3-phosphate + NADP(+) = dihydroxyacetone phosphate + NADPH + H(+) [RHEA:11096]

Pathway: glycerophospholipid metabolism (membrane lipid metabolism) in Streptacidiphilus pinicola.
